Organism: Triticum aestivum
Source: MapMan bin assignment (PLAZA 5.0)

Receptor protein (23):
LOC123043014, LOC123050916, LOC123087163, LOC123087683, LOC123090800, LOC123101921, LOC123110043, LOC123113571, LOC123119017, LOC123128554, LOC123129050, LOC123130882, LOC123134445, LOC123138421, LOC123139914, LOC123141724, LOC123145674, LOC123146222, LOC123180567, LOC123186873, LOC123191724, LOC543446, TraesCS5B03G1278800

Receptor regulatory factor (5):
- LOC123105450 (protein RTE1-HOMOLOG)
- LOC123113736 (protein RTE1-HOMOLOG)
- TraesCS3A03G0642800
- LOC123078831 (protein REVERSION-TO-ETHYLENE SENSITIVITY1)
- LOC123070374 (protein REVERSION-TO-ETHYLENE SENSITIVITY1)

Receptor regulatory factor (3):
- LOC123104647 (tetratricopeptide repeat protein 1)
- LOC123122428 (tetratricopeptide repeat protein 1)
- LOC123112908 (tetratricopeptide repeat protein 1)

Modulator (11):
LOC123041439 LOC123049422 LOC123058928 LOC123066083 LOC123080101 LOC123091206 LOC123093033 LOC123096193 LOC123169960 LOC123185517 TraesCS4A03G0607500

Transducer EIN2 kinase (3):
- LOC123090549 (serine/threonine-protein kinase CTR1)
- TraesCS4A03G0760700
- TraesCS4D03G0017000

Transducer (9):
LOC123043751 LOC123087171 LOC123090790 LOC123106155 LOC123095803 LOC123120663 LOC123089738 LOC123103290 LOC123111481

EIN2-stabilizing factor (3):
LOC123088325, LOC123150237, LOC123164581

Transducer (20):
TraesCS4A03G0274300 LOC123041479 LOC123164801 TraesCS5B03G0692500 TraesCS5A03G0657600 LOC123185562 LOC123051514 LOC123156701 LOC123071694 LOC123075104 LOC123151202 LOC123049462 LOC123092263 LOC123187434 LOC123121930 LOC123097603 LOC123134750 LOC123141957 LOC123058897 LOC123043638

EIN3-substrate-adaptor of SCF ubiquitin protein ligase complex (6):
LOC123127290, LOC123148196, LOC123171580, LOC123136942, LOC123144365, LOC123155547

MapMan bin: Phytohormone action > ethylene > perception and signal transduction
Identifier: 11.5.2
Parent bin: Phytohormone action > ethylene
Child terms with annotated genes: Phytohormone action > ethylene > perception and signal transduction > receptor protein (ETR/ERS) (23); Phytohormone action > ethylene > perception and signal transduction > receptor regulatory factor (RTE/RTH) (5); Phytohormone action > ethylene > perception and signal transduction > receptor regulatory factor (TRP1) (3); Phytohormone action > ethylene > perception and signal transduction > signal modulator (ARGOS) (11); Phytohormone action > ethylene > perception and signal transduction > signal transducer EIN2 kinase (CTR1) (3); Phytohormone action > ethylene > perception and signal transduction > signal transducer (EIN2) (9); Phytohormone action > ethylene > perception and signal transduction > EIN2-stabilizing factor (MHZ3) (3); Phytohormone action > ethylene > perception and signal transduction > signal transducer (EIN3/EIL) (20); Phytohormone action > ethylene > perception and signal transduction > EIN3-substrate-adaptor of SCF ubiquitin protein ligase complex (EBF) (6)
